# Protein modification > targeting peptide maturation > endomembrane system > gamma secretase complex > component NCT

Organism: Micromonas commoda
Source: MapMan bin assignment (PLAZA 5.0)

Genes assigned to this bin (1):
- MCO14G034

Identifier: 18.11.1.5.2
Parent bin: Protein modification > targeting peptide maturation > endomembrane system > gamma secretase complex
